Organism: Moraxella cuniculi DSM 21768. Proteins placed by automatic annotation (unreviewed entries).

Sub-pathway: 7,8-dihydroneopterin triphosphate from GTP
Step 1 of 1: GTP cyclohydrolase I (EC 3.5.4.16). Genes: folE (SAMN02745664_11434, A0A1N7FM19)
  GTP + H2O = 7,8-dihydroneopterin 3'-triphosphate + formate + H(+) [RHEA:17473]

Pathway: 7,8-dihydroneopterin triphosphate biosynthesis (cofactor biosynthesis) in Moraxella cuniculi DSM 21768.
